Pathway: Biotin metabolism - Bartonella apis
KEGG pathway bapi00780
Organism: Bartonella apis (Prokaryotes > Bacteria > Alphaproteobacteria > Bartonella)
Genes are placed on KEGG's reference pathway by orthology. The organism may not use every step.
Class: Metabolism > Metabolism of cofactors and vitamins

Biotin (vitamin H or vitamin B7) is the essential cofactor of biotin-dependent carboxylases, such as pyruvate carboxylase and acetyl-CoA carboxylase. Mammals cannot synthesize biotin, while in bacteria, fungi, and plants it is synthesized from pimelate thioester through different pathways. In E. coli and many organisms, pimelate thioester is derived from malonyl-ACP. The pathway starts with the methylation to malonyl-ACP methyl ester, followed by the fatty acid chain elongation cycle to form pimeloyl-ACP methyl ester, which is then demethylated to form pimeloyl-ACP. Pimeloyl-ACP is converted to biotin through the final four steps in the biotin bicyclic ring assembly, which are conserved among biotin-producing organisms. In B. subtilis, biotin is derived from pimeloyl-ACP formed by oxidative cleavage of long-chain acyl-ACPs. Some bacteria synthesize biotin from pimeloyl-CoA derived from pimelate. Biotin is covalently attached to biotin-dependent carboxylase by biotin protein ligase, also known as holocarboxylase synthase in mammals, to form an active holocarboxylase. After degradation of the biotinylated carboxylase into biocytin, it is further degraded by biotinidase to release free biotin, which is recycled in holocarboxylase synthesis. Biotin is catabolized by beta-oxidation of the valeric acid side chain or oxidation of sulfur in the heterocyclic ring.

## Pimeloyl-ACP biosynthesis, BioC-BioH pathway, malonyl-ACP => pimeloyl-ACP (module M00572, partly present)
1) Malonyl-[acyl-carrier protein] => Malonyl-[acp] methyl ester. Reaction R09543. No gene is listed for this step.
2) Malonyl-[acp] methyl ester => 3-Ketoglutaryl-[acp] methyl ester. Malonyl-[acp] methyl ester + Malonyl-[acyl-carrier protein] <=> 3-Ketoglutaryl-[acp] methyl ester + CO2 + Acyl-carrier protein (R10115, EC 2.3.1.179, 2.3.1.41). Catalysed by 3-oxoacyl-[acyl-carrier-protein] synthase I: BBC0122_003030; 3-oxoacyl-[acyl-carrier-protein] synthase II: BBC0122_008720, BBC0122_010580, BBC0122_010590.
3) 3-Ketoglutaryl-[acp] methyl ester => 3-Hydroxyglutaryl-[acp] methyl ester. 3-Ketoglutaryl-[acp] methyl ester + NADPH + H+ <=> 3-Hydroxyglutaryl-[acp] methyl ester + NADP+ (R10116, EC 1.1.1.100). Catalysed by 3-oxoacyl-[acyl-carrier protein] reductase: BBC0122_004190, BBC0122_008700, BBC0122_010620.
4) 3-Hydroxyglutaryl-[acp] methyl ester => Enoylglutaryl-[acp] methyl ester. 3-Hydroxyglutaryl-[acp] methyl ester <=> Enoylglutaryl-[acp] methyl ester + H2O (R10117, EC 4.2.1.59). Catalysed by 3-hydroxyacyl-[acyl-carrier-protein] dehydratase: BBC0122_009990.
5) Enoylglutaryl-[acp] methyl ester => Glutaryl-[acp] methyl ester. Enoylglutaryl-[acp] methyl ester + NADPH + H+ <=> Glutaryl-[acp] methyl ester + NADP+ (R10118, EC 1.3.1.10). Catalysed by enoyl-[acyl-carrier protein] reductase I: BBC0122_003020, BBC0122_007020.
6) Glutaryl-[acp] methyl ester => 3-Ketopimeloyl-[acp] methyl ester. Glutaryl-[acp] methyl ester + Malonyl-[acyl-carrier protein] <=> 3-Ketopimeloyl-[acp] methyl ester + CO2 + Acyl-carrier protein (R10119, EC 2.3.1.179, 2.3.1.41). Catalysed by 3-oxoacyl-[acyl-carrier-protein] synthase I: BBC0122_003030; 3-oxoacyl-[acyl-carrier-protein] synthase II: BBC0122_008720, BBC0122_010580, BBC0122_010590.
7) 3-Ketopimeloyl-[acp] methyl ester => 3-Hydroxypimeloyl-[acp] methyl ester. 3-Ketopimeloyl-[acp] methyl ester + NADPH + H+ <=> 3-Hydroxypimeloyl-[acp] methyl ester + NADP+ (R10120, EC 1.1.1.100). Catalysed by 3-oxoacyl-[acyl-carrier protein] reductase: BBC0122_004190, BBC0122_008700, BBC0122_010620.
8) 3-Hydroxypimeloyl-[acp] methyl ester => Enoylpimeloyl-[acp] methyl ester. 3-Hydroxypimeloyl-[acp] methyl ester <=> Enoylpimeloyl-[acp] methyl ester + H2O (R10121, EC 4.2.1.59). Catalysed by 3-hydroxyacyl-[acyl-carrier-protein] dehydratase: BBC0122_009990.
9) Enoylpimeloyl-[acp] methyl ester => Pimeloyl-[acyl-carrier protein] methyl ester. Enoylpimeloyl-[acp] methyl ester + NADPH + H+ <=> Pimeloyl-[acyl-carrier protein] methyl ester + NADP+ (R10122, EC 1.3.1.10). Catalysed by enoyl-[acyl-carrier protein] reductase I: BBC0122_003020, BBC0122_007020.
10) Pimeloyl-[acyl-carrier protein] methyl ester => Pimeloyl-[acyl-carrier protein]. Reaction R09725. No gene is listed for this step.

## Further reactions
  Biotin => Biotinyl-5'-AMP. ATP + Biotin <=> Diphosphate + Biotinyl-5'-AMP (R01074, EC 6.3.4.15). Catalysed by BirA family transcriptional regulator, biotin operon repressor / biotin---[acetyl-CoA-carboxylase] ligase: BBC0122_011520.
  Biotinyl-5'-AMP => Holo-[carboxylase]. Biotinyl-5'-AMP + Apo-[carboxylase] <=> AMP + Holo-[carboxylase] (R05145, EC 6.3.4.15). Catalysed by BirA family transcriptional regulator, biotin operon repressor / biotin---[acetyl-CoA-carboxylase] ligase: BBC0122_011520.

## Compounds on the reference map, across all species
L-Lysine; Urea; Biotin; 7,8-Diaminononanoate; Pimeloyl-CoA; 8-Amino-7-oxononanoate; Malonyl-[acyl-carrier protein]; Biotinyl-CoA; Dethiobiotin; Pimelate; Biocytin; Biotinyl-5'-AMP; Holo-[carboxylase]; Malonyl-[acp] methyl ester; Pimeloyl-[acyl-carrier protein]; Pimeloyl-[acyl-carrier protein] methyl ester; 3-Ketoglutaryl-[acp] methyl ester; 3-Hydroxyglutaryl-[acp] methyl ester; Enoylglutaryl-[acp] methyl ester; Glutaryl-[acp] methyl ester; 3-Ketopimeloyl-[acp] methyl ester; 3-Hydroxypimeloyl-[acp] methyl ester; Enoylpimeloyl-[acp] methyl ester; Bisnorbiotin; Tetranorbiotin; Biotin sulfoxide; Biotin sulfone; Long-chain acyl-[acyl-carrier protein]; 8-Amino-7-(carboxyamino)nonanoate

## Related pathways
  Fatty acid biosynthesis; Lysine degradation
